superpathway of rosmarinic acid biosynthesis

Organism: Beta vulgaris subsp. vulgaris
Source: SugarbeetCyc enzyme list, placed on PMN pathways by enzyme name (computationally predicted pathway/genome database)

Reactions in order:
[rosmarinic acid biosynthesis II]
1. 5,6,7,8-tetrahydrobiopterin + L-tyrosine + dioxygen => L-dopa + 4a-hydroxy-L-erythro-5,6,7,8-tetrahydrobiopterin (EC 1.14.16.2; TYROSINE-3-MONOOXYGENASE-RXN)
   no enzyme is linked to this step in the database
2. L-dopa + 2-oxoglutarate <=> 3-(3,4-dihydroxyphenyl)pyruvate + L-glutamate (EC 2.6.1.49; 2.6.1.49-RXN)
   no enzyme is linked to this step in the database
3. 3-(3,4-dihydroxyphenyl)pyruvate + NAD(P)H + H+ => (R)-3-(3,4-dihydroxyphenyl)lactate + NAD(P)+ (EC 1.1.1.237; RXN-7632)
   enzyme: hydroxyphenyllactate dehydrogenase, encoded by BV9_220970_ZHQQ, BV9_220980_ZDXU
4. (R)-3-(3,4-dihydroxyphenyl)lactate + (E)-caffeoyl-CoA => rosmarinate + coenzyme A (EC 2.3.1.140; RXN-7633)
   no enzyme is linked to this step in the database
[rosmarinic acid biosynthesis I]
5. L-phenylalanine => trans-cinnamate + ammonium (EC 4.3.1.25, 4.3.1.24; PHENYLALANINE-AMMONIA-LYASE-RXN)
   enzyme: phenylalanine ammonia-lyase, encoded by BV7_161880_RXJJ
6. H+ + trans-cinnamate + dioxygen + NADPH => H2O + NADP+ + 4-coumarate (EC 1.14.13.11; TRANS-CINNAMATE-4-MONOOXYGENASE-RXN)
   enzyme: cinnamate 4-hydroxylase, encoded by BV7_175810_XPAD, BV2_035770_JZIJ
7. 4-coumarate + coenzyme A + ATP => (E)-4-coumaroyl-CoA + AMP + diphosphate (EC 6.2.1.12; 4-COUMARATE--COA-LIGASE-RXN)
   enzyme: 4-coumarate--CoA ligase, encoded by BV8_198680_PGGZ, BV4_084650_XFZJ, BV_009900_HTOW, BV_016710_YIHC, BV3_049860_PSYJ, BV3_061450_NIIM
8. (R+)-3-(4-hydroxyphenyl)lactate + (E)-4-coumaroyl-CoA => 4-coumaroyl-4'-hydroxyphenyllactate + coenzyme A (EC 2.3.1.-; RXN-7626)
   no enzyme is linked to this step in the database
9. 4-coumaroyl-4'-hydroxyphenyllactate + a reduced [NADPH-hemoprotein reductase] + dioxygen => 4-coumaroyl-3',4'-dihydroxyphenyllactate + an oxidized [NADPH-hemoprotein reductase] + H2O (EC 1.14.14.-; RXN-7630)
   no enzyme is linked to this step in the database
10. 4-coumaroyl-3',4'-dihydroxyphenyllactate + a reduced [NADPH-hemoprotein reductase] + dioxygen => rosmarinate + an oxidized [NADPH-hemoprotein reductase] + H2O (EC 1.14.14.-; RXN-7631)
   no enzyme is linked to this step in the database
11. 4-coumaroyl-4'-hydroxyphenyllactate + a reduced [NADPH-hemoprotein reductase] + dioxygen => caffeoyl-4'-hydroxyphenyllactate + an oxidized [NADPH-hemoprotein reductase] + H2O (EC 1.14.14.-; RXN-7628)
   no enzyme is linked to this step in the database
   follows step 8
12. caffeoyl-4'-hydroxyphenyllactate + a reduced [NADPH-hemoprotein reductase] + dioxygen => rosmarinate + an oxidized [NADPH-hemoprotein reductase] + H2O (EC 1.14.14.-; RXN-7629)
   no enzyme is linked to this step in the database
13. L-tyrosine + 2-oxoglutarate <=> 3-(4-hydroxyphenyl)pyruvate + L-glutamate (EC 2.6.1.1, 2.6.1.57, 2.6.1.5, 2.6.1.27; TYROSINE-AMINOTRANSFERASE-RXN)
   enzyme: tyrosine aminotransferase, encoded by BV4_086570_MXOR, BV9_220350_PRUZ, BV9_225780_OENC, BV9_225800_DFHX, BV5_107030_GAZY, BV2_047390_YGZE
14. 3-(4-hydroxyphenyl)pyruvate + NAD(P)H + H+ => (R+)-3-(4-hydroxyphenyl)lactate + NAD(P)+ (EC 1.1.1.237; 1.1.1.222-RXN)
   enzyme: (R+)-3-(4-hydroxyphenyl)lactate:NADP+ oxidoreductase, encoded by BV9_220970_ZHQQ, BV9_220980_ZDXU

Genes (17): BV9_220970_ZHQQ, BV9_220980_ZDXU, BV7_161880_RXJJ, BV7_175810_XPAD, BV2_035770_JZIJ, BV8_198680_PGGZ, BV4_084650_XFZJ, BV_009900_HTOW, BV_016710_YIHC, BV3_049860_PSYJ, BV3_061450_NIIM, BV4_086570_MXOR, BV9_220350_PRUZ, BV9_225780_OENC, BV9_225800_DFHX, BV5_107030_GAZY, BV2_047390_YGZE

Identifier: PWY-5071
Pathway class: Cinnamate Biosynthesis
Sub-pathways: rosmarinic acid biosynthesis II; rosmarinic acid biosynthesis I
Linked pathways: L-tyrosine -> L-tyrosine biosynthesis II
Expected taxonomic range: Tracheophyta
Expected taxonomic range: Tracheophyta
References: PMID 12482446, 12721853, 11943155, 5484678, 15284489, 16133208, 7948897

Summary (from the reference record of this pathway):
General background: This superpathway illustrates the metabolic steps of the rosmarinic acid biosynthesis. Rosmarinic acid (RA) is an ester of caffeic acid and 3,4-dihydrophenyllactic acid and is widely spread in species of the Lamiaceae and Boraginaceae [PMID 12482446] but also occurs in lower plants such as ferns and hornworts [PMID 12721853]. Beside rosmarinic acid its 3'-O-β-glucoside (rosmarinic acid 3'-O-β-glucoside) has been identified in the hornwort Anthoceros agrestis [PMID 16133208] accumulating up to 1% of the cell dry weight. Other rosmarinic acid derivatives of biological importance are lithospermic acid, a conjugate of rosmarinic acid and caffeic acid, and lithospermic acid B a dimer of rosmarinic acid [PMID 12482446]. The biosynthesis of rosmarinic acid has been extensively studied for two reasons. Rosmarinic acid has been shown to be a useful compound with regard to medicine virtue and as food additive. In addition, RA is considered as a preformed, constitutively accumulated compound involved in the defense against microbes. The other reason was the challenge to unravel the interesting biosynthesis consisting of two parallel biosynthetic pathways that have to be regulated in a coordinated manner [PMID 11943155]. About the pathway: RA biosynthesis has been first investigated in Mentha arvense and Mentha piperita [PMID 5484678] confirming the involvement of two parallel pathways for the making of rosmarinic acid. The metabolic origin for the formation of the two crucial compounds coumaroyl-CoA and 4-hydroxyphenyllactate was identified as L-phenylalanine and L-tyrosine, respectively. The most experimental support for the RA biosynthesis has been obtained from species of the Lamiaceae family (Coleus blumei, Anchusa officinalis) elucidating the detailed enzymatic steps resulting in the formation of RA (rosmarinic acid biosynthesis I) [PMID 12482446]. Coumaroyl-CoA is one of the essential components being used for the assembly of rosmarinic acid. It is derived from L-phenylalanine in three well characterized enzymatic steps in plants catalyzed by L-phenylalanine-ammonia-lyase (PAL), cinnamic acid 4-hydroxylase (C4H) and 4-coumaric acid-CoA ligase (4CL) (compare phenylpropanoid biosynthesis, initial reactions). The other metabolic branch contributing to the biosynthesis of RA originates from L-tyrosine resulting in the formation of 4-hydroxyphenyllactate (4HPL). The two moieties of the parallel pathways are connected by rosmarinic acid synthase (RAS) catalyzing a transesterification reaction. The RAS accepted caffeoyl-CoA and 3,4-dihydroxyphenyllactic acid (DHPL) resulting in the formation of rosmarinic acid. It should be noted that only the R(+)-stereoisomer of 3,4-dihydroxyphenyllactic acid is accepted by the RAS. On the other side 4-coumaroyl-CoA and either DHPL or its monohydroxylated isomer, 4-hydroxyphenyllactic acid (pHPL) was converted to their corresponding coumaroyl-hydroxyphenyllactates. The enzymatic capability of RAS and the precedent enzyme hydroxypuruvate reductase [PMID 15284489] to accept different substrates (mono- or dihydroxylated forms of phenyllactates/phenylacetates) prompted the proposition for a potential second biosynthetic route for RA (rosmarinic acid biosynthesis II). The enzyme catalyzing the entry step into this potential pathway is tyrosine hydroxylase (EC 1.14.16.2) and has been purified from Portulaca grandiflora. The formation of L-3,4-dihydroxyphenylalanine (DOPA) can also be accomplished by the action of polyphenol oxidases (EC 1.10.3.1) (e.g. [PMID 7948897]). It is not known precisely at what stage or order in the rosmarinic acid biosynthesis the two hydroxygroups in the 3- and 3'-position of the phenolic rings of 4-coumaroyl-4'-hydroxyphenyllactate are introduced. These two last steps are catalyzed by two separate cytochrome P450 dependent monooxygenases introducing hydroxyl groups to the 3- and 3'-position of 4-coumaroyl-4'-hydroxyphenyllactate [PMID 11943155]. Whereas the 3-hydroxylation of this hydroxycinnamic acid ester has been established the 3'-hydroxylation has yet to be fully characterized.
